AGORA2 Weissella cibaria KACC 11862: Vitamin B6 metabolism
Organism: Weissella cibaria KACC 11862
5 reactions and 4 genes.

- D-Erythrose 4-phosphate + Water + Nicotinamide adenine dinucleotide ⇌ 4-Phospho-D-erythronate + 2 proton + Nicotinamide adenine dinucleotide - reduced in the cytosol. Erythrose 4-phosphate dehydrogenase (EC 1.2.1.72), encoded by 911104.3.16.peg. MetaNetX MNXR1822.
- 4-Phospho-D-erythronate + Nicotinamide adenine dinucleotide ⇌ proton + Nicotinamide adenine dinucleotide - reduced + 2-Oxo-3-hydroxy-4-phosphobutanoate in the cytosol. Erythronate 4-phosphate (4per) dehydrogenase (EC 1.1.1.290), encoded by 911104.3.1363_4.peg. MetaNetX MNXR4160.
- ATP + Pyridoxamine → ADP + proton + Pyridoxamine 5-phosphate in the cytosol. Pyridoxamine Kinase (EC 2.7.1.35), encoded by g.28337.CDS.1734. Rhea 25107; KEGG R02493; MetaNetX MNXR103357.
- ATP + Pyridoxal → ADP + proton + Pyridoxal 5-phosphate in the cytosol. Pyridoxal Kinase (EC 2.7.1.35), encoded by 911104.3.775_12.peg. Rhea 10227; KEGG R00174; MetaNetX MNXR103361.
- ATP + Pyridoxine → ADP + proton + Pyridoxine 5-phosphate in the cytosol. Pyridoxine Kinase (EC 2.7.1.35), encoded by g.28337.CDS.1734. Rhea 25111; KEGG R01909; MetaNetX MNXR103362.